AGORA2 Helicobacter fennelliae MRY12 0050: Transport, periplasmatic
Organism: Helicobacter fennelliae MRY12 0050
156 reactions.
Reactions are grouped by the subsystem they have in other AGORA2 strains.

- meso-2,6-Diaminoheptanedioate [extracellular] <-> meso-2,6-Diaminoheptanedioate [periplasm]. meso-2,6-Diaminoheptanedioate diffusion extracellular to periplasm, no gene assigned.
- meso-2,6-Diaminoheptanedioate [periplasm] + H+ [periplasm] <-> meso-2,6-Diaminoheptanedioate [cytoplasm] + H+ [cytoplasm]. meso-2,6-Diaminoheptanedioate transport via proton symport, reversible, periplasmatic, no gene assigned.
- Acetate [extracellular] <-> Acetate [periplasm]. acetate diffusion extracellular to periplasm, no gene assigned.
- Acetate [periplasm] <-> Acetate [cytoplasm]. acetate transporter, periplasmatic, no gene assigned.
- Adenosylcobalamin [extracellular] <-> Adenosylcobalamin [periplasm]. Adenosylcobalamin diffusion extracellular to periplasm, no gene assigned.
- Adenosylcobalamin [periplasm] + ATP [cytoplasm] + H2O [cytoplasm] -> Adenosylcobalamin [cytoplasm] + ADP [cytoplasm] + H+ [cytoplasm] + phosphate [cytoplasm]. Adenosylcobalamin transport via ABC system, periplasmatic, no gene assigned.
- 2-Oxoglutarate [extracellular] <-> 2-Oxoglutarate [periplasm]. 2-Oxoglutarate diffusion extracellular to periplasm, no gene assigned.
- 2-Oxoglutarate [periplasm] + H+ [periplasm] <-> 2-Oxoglutarate [cytoplasm] + H+ [cytoplasm]. 2-oxoglutarate reversible transport via symport, periplasmatic, no gene assigned.
- L-alanyl-L-aspartate [extracellular] <-> L-alanyl-L-aspartate [periplasm]. L-alanyl-L-aspartate diffusion extracellular to periplasm, no gene assigned.
- L-alanyl-L-aspartate [periplasm] + ATP [cytoplasm] + H2O [cytoplasm] -> ADP [cytoplasm] + L-alanyl-L-aspartate [cytoplasm] + H+ [cytoplasm] + phosphate [cytoplasm]. L-alanyl-L-aspartate transport via ABC system, periplasmatic, no gene assigned.
- L-alanyl-L-glutamine [extracellular] <-> L-alanyl-L-glutamine [periplasm]. L-alanyl-L-glutamine diffusion extracellular to periplasm, no gene assigned.
- L-alanyl-L-glutamine [periplasm] + ATP [cytoplasm] + H2O [cytoplasm] -> ADP [cytoplasm] + L-alanyl-L-glutamine [cytoplasm] + H+ [cytoplasm] + phosphate [cytoplasm]. L-alanyl-L-glutamine transport via ABC system, periplasmatic, no gene assigned.
- L-alanyl-L-glutamate [extracellular] <-> L-alanyl-L-glutamate [periplasm]. L-alanyl-L-glutamate diffusion extracellular to periplasm, no gene assigned.
- L-alanyl-L-glutamate [periplasm] + ATP [cytoplasm] + H2O [cytoplasm] -> ADP [cytoplasm] + L-alanyl-L-glutamate [cytoplasm] + H+ [cytoplasm] + phosphate [cytoplasm]. L-alanyl-L-glutamate transport via ABC system, periplasmatic, no gene assigned.
- L-alanylglycine [extracellular] <-> L-alanylglycine [periplasm]. L-alanylglycine diffusion extracellular to periplasm, no gene assigned.
- L-alanylglycine [periplasm] + ATP [cytoplasm] + H2O [cytoplasm] -> ADP [cytoplasm] + L-alanylglycine [cytoplasm] + H+ [cytoplasm] + phosphate [cytoplasm]. L-alanylglycine transport via ABC system, periplasmatic, no gene assigned.
- L-alanyl-L-histidine [extracellular] <-> L-alanyl-L-histidine [periplasm]. L-alanyl-L-histidine diffusion extracellular to periplasm, no gene assigned.
- L-alanyl-L-histidine [periplasm] + ATP [cytoplasm] + H2O [cytoplasm] -> ADP [cytoplasm] + L-alanyl-L-histidine [cytoplasm] + H+ [cytoplasm] + phosphate [cytoplasm]. L-alanyl-L-histidine transport via ABC system, periplasmatic, no gene assigned.
- L-alanyl-L-leucine [extracellular] <-> L-alanyl-L-leucine [periplasm]. L-alanyl-L-leucine diffusion extracellular to periplasm, no gene assigned.
- L-alanyl-L-leucine [periplasm] + ATP [cytoplasm] + H2O [cytoplasm] -> ADP [cytoplasm] + L-alanyl-L-leucine [cytoplasm] + H+ [cytoplasm] + phosphate [cytoplasm]. L-alanyl-L-leucine transport via ABC system, periplasmatic, no gene assigned.
- L-alanyl-L-threonine [extracellular] <-> L-alanyl-L-threonine [periplasm]. L-alanyl-L-threonine diffusion extracellular to periplasm, no gene assigned.
- L-alanyl-L-threonine [periplasm] + ATP [cytoplasm] + H2O [cytoplasm] -> ADP [cytoplasm] + L-alanyl-L-threonine [cytoplasm] + H+ [cytoplasm] + phosphate [cytoplasm]. L-alanyl-L-threonine transport via ABC system, periplasmatic, no gene assigned.
- L-arginine [extracellular] <-> L-arginine [periplasm]. L-arginine diffusion extracellular to periplasm, no gene assigned.
- L-arginine [periplasm] + Ornithine [cytoplasm] <-> L-arginine [cytoplasm] + Ornithine [periplasm]. Y+Lat2 Utilized Transport, periplasmatic, no gene assigned.
- Ornithine [extracellular] <-> Ornithine [periplasm]. Ornithine diffusion extracellular to periplasm, no gene assigned.
- L-asparagine [extracellular] <-> L-asparagine [periplasm]. L-asparagine diffusion extracellular to periplasm, no gene assigned.
- L-asparagine [periplasm] + H+ [periplasm] <-> L-asparagine [cytoplasm] + H+ [cytoplasm]. L-asparagine reversible transport via proton symport, periplasmatic, no gene assigned.
- Benzamide [periplasm] + H+ [periplasm] <-> Benzamide [cytoplasm] + H+ [cytoplasm]. Benzamide transport via proton symport, periplasm, no gene assigned.
- benzoate [cytoplasm] -> benzoate [periplasm]. beta-glucuronidase reaction product export Benzoate, periplasmatic, no gene assigned.
- benzoate [extracellular] <-> benzoate [periplasm]. benzoate diffusion extracellular to periplasm, no gene assigned.
- calcium(2+) [extracellular] <-> calcium(2+) [periplasm]. calcium(2+) diffusion extracellular to periplasm (EC 3.6.3.8), no gene assigned.
- calcium(2+) [periplasm] + H+ [cytoplasm] -> calcium(2+) [cytoplasm] + H+ [periplasm]. Calcium transport via proton antiport, irreversible, periplasmatic, no gene assigned.
- Cob(I)alamin [extracellular] <-> Cob(I)alamin [periplasm]. Cob(I)alamin diffusion extracellular to periplasm, no gene assigned.
- ATP [cytoplasm] + Cob(I)alamin [periplasm] + H2O [cytoplasm] -> ADP [cytoplasm] + Cob(I)alamin [cytoplasm] + H+ [cytoplasm] + phosphate [cytoplasm]. Cob(1)alamin transport via ABC system, periplasmatic (EC 3.6.3.33), no gene assigned.
- Cob(II)alamin [extracellular] <-> Cob(II)alamin [periplasm]. Cob(II)alamin diffusion extracellular to periplasm, no gene assigned.
- ATP [cytoplasm] + Cob(II)alamin [periplasm] + H2O [cytoplasm] -> ADP [cytoplasm] + Cob(II)alamin [cytoplasm] + H+ [cytoplasm] + phosphate [cytoplasm]. Cob(II)alamin transport via ABC system, periplasmatic, no gene assigned.
- ATP [cytoplasm] + Cadmium [cytoplasm] + H2O [cytoplasm] -> ADP [cytoplasm] + Cadmium [periplasm] + H+ [cytoplasm] + phosphate [cytoplasm]. cadmium transport out via ABC system, periplasmatic, no gene assigned.
- Cadmium [extracellular] <-> Cadmium [periplasm]. Cadmium diffusion extracellular to periplasm, no gene assigned.
- L-cysteinylglycine [extracellular] <-> L-cysteinylglycine [periplasm]. L-cysteinylglycine diffusion extracellular to periplasm, no gene assigned.
- ATP [cytoplasm] + L-cysteinylglycine [periplasm] + H2O [cytoplasm] -> ADP [cytoplasm] + L-cysteinylglycine [cytoplasm] + H+ [cytoplasm] + phosphate [cytoplasm]. L-cysteinylglycine transport via ABC system, periplasmatic, no gene assigned.
- Chloride [extracellular] <-> Chloride [periplasm]. Chloride diffusion extracellular to periplasm, no gene assigned.
- Chloride [periplasm] <-> Chloride [cytoplasm]. Major Facilitator(MFS) TCDB:2.A.1.14.6, periplasmatic, no gene assigned.
- CO2 [extracellular] <-> CO2 [periplasm]. carbon dioxide diffusion extracellular to periplasm, no gene assigned.
- CO2 [periplasm] <-> CO2 [cytoplasm]. CO2 Transporter via Diffusion, periplasmatic, no gene assigned.
- Co2+ [extracellular] <-> Co2+ [periplasm]. Co2+ diffusion extracellular to periplasm, no gene assigned.
- Co2+ [cytoplasm] <-> Co2+ [periplasm]. cobalt transport in/out via permease (no H+), periplasmatic, no gene assigned.
- Cu2+ [extracellular] <-> Cu2+ [periplasm]. Cu2+ diffusion extracellular to periplasm, no gene assigned.
- ATP [cytoplasm] + Cu2+ [periplasm] + H2O [cytoplasm] -> ADP [cytoplasm] + Cu2+ [cytoplasm] + H+ [cytoplasm] + phosphate [cytoplasm]. Copper transport via ABC system, periplasmatic, no gene assigned.
- ATP [cytoplasm] + Cu2+ [cytoplasm] + H2O [cytoplasm] -> ADP [cytoplasm] + Cu2+ [periplasm] + H+ [cytoplasm] + phosphate [cytoplasm]. Copper export via ATPase, periplasmatic, no gene assigned.
- Fe2+ [extracellular] <-> Fe2+ [periplasm]. Fe2+ diffusion extracellular to periplasm, no gene assigned.
- ATP [cytoplasm] + Fe2+ [periplasm] + H2O [cytoplasm] -> ADP [cytoplasm] + Fe2+ [cytoplasm] + H+ [cytoplasm] + phosphate [cytoplasm]. iron (II) transport via ABC system, periplasmatic, no gene assigned.
- Fe3+ [extracellular] <-> Fe3+ [periplasm]. Fe3+ diffusion extracellular to periplasm, no gene assigned.
- ATP [cytoplasm] + Fe3+ [periplasm] + H2O [cytoplasm] -> ADP [cytoplasm] + Fe3+ [cytoplasm] + H+ [cytoplasm] + phosphate [cytoplasm]. iron (III) transport via ABC system, periplasmatic (EC 3.6.3.30), no gene assigned.
- Folate [extracellular] <-> Folate [periplasm]. Folate diffusion extracellular to periplasm, no gene assigned.
- Folate [periplasm] + H+ [periplasm] <-> Folate [cytoplasm] + H+ [cytoplasm]. FOLt, periplasmatic, no gene assigned.
- Fumarate [extracellular] <-> Fumarate [periplasm]. Fumarate diffusion extracellular to periplasm, no gene assigned.
- Fumarate [periplasm] + H+ [periplasm] <-> Fumarate [cytoplasm] + H+ [cytoplasm]. fumarate reversible transport via symport, periplasmatic, no gene assigned.
- L-glutamate [extracellular] <-> L-glutamate [periplasm]. L-glutamate diffusion extracellular to periplasm, no gene assigned.
- L-glutamate [periplasm] + Sodium [periplasm] <-> L-glutamate [cytoplasm] + Sodium [cytoplasm]. Na+/glutamate symport (reversible), periplasmatic, no gene assigned.
- Glycyl-L-asparagine [extracellular] <-> Glycyl-L-asparagine [periplasm]. Glycyl-L-asparagine diffusion extracellular to periplasm, no gene assigned.
- ATP [cytoplasm] + Glycyl-L-asparagine [periplasm] + H2O [cytoplasm] -> ADP [cytoplasm] + Glycyl-L-asparagine [cytoplasm] + H+ [cytoplasm] + phosphate [cytoplasm]. Glycyl-L-asparagine transport via ABC system, periplasmatic, no gene assigned.
- Glycyl-L-aspartate [extracellular] <-> Glycyl-L-aspartate [periplasm]. Glycyl-L-aspartate diffusion extracellular to periplasm, no gene assigned.
- ATP [cytoplasm] + Glycyl-L-aspartate [periplasm] + H2O [cytoplasm] -> ADP [cytoplasm] + Glycyl-L-aspartate [cytoplasm] + H+ [cytoplasm] + phosphate [cytoplasm]. Glycyl-L-aspartate transport via ABC system, periplasmatic, no gene assigned.
- Gly-Cys [extracellular] <-> Gly-Cys [periplasm]. Gly-Cys diffusion extracellular to periplasm, no gene assigned.
- ATP [cytoplasm] + Gly-Cys [periplasm] + H2O [cytoplasm] -> ADP [cytoplasm] + Gly-Cys [cytoplasm] + H+ [cytoplasm] + phosphate [cytoplasm]. Gly-Cys ABC transporter, periplasmatic, no gene assigned.
- Glycyl-L-glutamine [extracellular] <-> Glycyl-L-glutamine [periplasm]. Glycyl-L-glutamine diffusion extracellular to periplasm, no gene assigned.
- ATP [cytoplasm] + Glycyl-L-glutamine [periplasm] + H2O [cytoplasm] -> ADP [cytoplasm] + Glycyl-L-glutamine [cytoplasm] + H+ [cytoplasm] + phosphate [cytoplasm]. Glycyl-L-glutamine transport via ABC system, periplasmatic, no gene assigned.
- Glycyl-L-glutamate [extracellular] <-> Glycyl-L-glutamate [periplasm]. Glycyl-L-glutamate diffusion extracellular to periplasm, no gene assigned.
- ATP [cytoplasm] + Glycyl-L-glutamate [periplasm] + H2O [cytoplasm] -> ADP [cytoplasm] + Glycyl-L-glutamate [cytoplasm] + H+ [cytoplasm] + phosphate [cytoplasm]. Glycyl-L-glutamate transport via ABC system, periplasmatic, no gene assigned.
- Glycylleucine [extracellular] <-> Glycylleucine [periplasm]. Glycylleucine diffusion extracellular to periplasm, no gene assigned.
- Glycylleucine [periplasm] + H+ [periplasm] -> Glycylleucine [cytoplasm] + H+ [cytoplasm]. Transport of Glycylleucine by the Apical Pept1 Amino Acid Transporters, periplasmatic, no gene assigned.
- Glycyl-L-methionine [extracellular] <-> Glycyl-L-methionine [periplasm]. Glycyl-L-methionine diffusion extracellular to periplasm, no gene assigned.
- ATP [cytoplasm] + Glycyl-L-methionine [periplasm] + H2O [cytoplasm] -> ADP [cytoplasm] + Glycyl-L-methionine [cytoplasm] + H+ [cytoplasm] + phosphate [cytoplasm]. Glycyl-L-methionine transport via ABC system, periplasmatic, no gene assigned.
- Glycylphenylalanine [extracellular] <-> Glycylphenylalanine [periplasm]. Glycylphenylalanine diffusion extracellular to periplasm, no gene assigned.
- ATP [cytoplasm] + Glycylphenylalanine [periplasm] + H2O [cytoplasm] -> ADP [cytoplasm] + Glycylphenylalanine [cytoplasm] + H+ [cytoplasm] + phosphate [cytoplasm]. Glycyl-L-phenylalanine transport via ABC system, periplasmatic, no gene assigned.
- Glycylproline [extracellular] <-> Glycylproline [periplasm]. Glycylproline diffusion extracellular to periplasm, no gene assigned.
- ATP [cytoplasm] + Glycylproline [periplasm] + H2O [cytoplasm] -> ADP [cytoplasm] + Glycylproline [cytoplasm] + H+ [cytoplasm] + phosphate [cytoplasm]. Glycyl-L-proline transport via ABC system, periplasmatic, no gene assigned.
- Glycyl-L-tyrosine [extracellular] <-> Glycyl-L-tyrosine [periplasm]. Glycyl-L-tyrosine diffusion extracellular to periplasm, no gene assigned.
- ATP [cytoplasm] + Glycyl-L-tyrosine [periplasm] + H2O [cytoplasm] -> ADP [cytoplasm] + Glycyl-L-tyrosine [cytoplasm] + H+ [cytoplasm] + phosphate [cytoplasm]. Glycyl-L-tyrosine transport via ABC system, periplasmatic, no gene assigned.
- Guanosine [extracellular] <-> Guanosine [periplasm]. Guanosine diffusion extracellular to periplasm, no gene assigned.
- Guanosine [periplasm] + H+ [periplasm] -> Guanosine [cytoplasm] + H+ [cytoplasm]. guanosine transport in via proton symport, periplasmatic, no gene assigned.
- H2O [extracellular] <-> H2O [periplasm]. Water diffusion extracellular to periplasm, no gene assigned.
- H2O [periplasm] <-> H2O [cytoplasm]. H2O Transport via Diffusion, periplasmatic, no gene assigned.
- ATP [cytoplasm] + H2O [cytoplasm] + Hg2+ [cytoplasm] -> ADP [cytoplasm] + H+ [cytoplasm] + Hg2+ [periplasm] + phosphate [cytoplasm]. Mercury (Hg+2) ABC transporter, periplasmatic, no gene assigned.
- Hg2+ [extracellular] <-> Hg2+ [periplasm]. Hg2+ diffusion extracellular to periplasm, no gene assigned.
- H+ [extracellular] <-> H+ [periplasm]. proton diffusion extracellular to periplasm, no gene assigned.
- L-isoleucine [extracellular] <-> L-isoleucine [periplasm]. L-isoleucine diffusion extracellular to periplasm, no gene assigned.
- H+ [periplasm] + L-isoleucine [periplasm] <-> H+ [cytoplasm] + L-isoleucine [cytoplasm]. L-isoleucine reversible transport via proton symport, periplasmatic, no gene assigned.
- potassium [extracellular] <-> potassium [periplasm]. potassium diffusion extracellular to periplasm, no gene assigned.
- potassium [periplasm] <-> potassium [cytoplasm]. potassium transport via uniport reversible (facilitated diffusion), periplasmatic, no gene assigned.
- H+ [periplasm] + potassium [cytoplasm] -> H+ [cytoplasm] + potassium [periplasm]. potassium proton antiporter irreversible, periplasmatic, no gene assigned.
- L-leucine [extracellular] <-> L-leucine [periplasm]. L-leucine diffusion extracellular to periplasm, no gene assigned.
- H+ [periplasm] + L-leucine [periplasm] <-> H+ [cytoplasm] + L-leucine [cytoplasm]. L-leucine reversible transport via proton symport, periplasmatic, no gene assigned.
- L-lysine [extracellular] <-> L-lysine [periplasm]. L-lysine diffusion extracellular to periplasm, no gene assigned.
- H+ [periplasm] + L-lysine [cytoplasm] <-> H+ [cytoplasm] + L-lysine [periplasm]. L-lysine transport out via proton antiport reversible, periplasmatic, no gene assigned.
- L-malate [extracellular] <-> L-malate [periplasm]. (S)-malate(2-) diffusion extracellular to periplasm, no gene assigned.
- L-malate [periplasm] + Sodium [periplasm] <-> L-malate [cytoplasm] + Sodium [cytoplasm]. na1[c]/malate symporter, periplasmatic, no gene assigned.
- H+ [periplasm] + L-malate [periplasm] <-> H+ [cytoplasm] + L-malate [cytoplasm]. L-malate reversible transport via proton symport, periplasmatic, no gene assigned.
- L-methionyl-L-alanine [extracellular] <-> L-methionyl-L-alanine [periplasm]. L-methionyl-L-alanine diffusion extracellular to periplasm, no gene assigned.
- ATP [cytoplasm] + H2O [cytoplasm] + L-methionyl-L-alanine [periplasm] -> ADP [cytoplasm] + H+ [cytoplasm] + L-methionyl-L-alanine [cytoplasm] + phosphate [cytoplasm]. L-methionyl-L-alanine transport via ABC system, periplasmatic, no gene assigned.
- L-methionine-R-sulfoxide [extracellular] <-> L-methionine-R-sulfoxide [periplasm]. L-methionine-R-sulfoxide diffusion extracellular to periplasm, no gene assigned.
- ATP [cytoplasm] + H2O [cytoplasm] + L-methionine-R-sulfoxide [periplasm] -> ADP [cytoplasm] + H+ [cytoplasm] + L-methionine-R-sulfoxide [cytoplasm] + phosphate [cytoplasm]. L-methionine R-oxide transport via ABC system, periplasmatic, no gene assigned.
- L-Methionine Sulfoxide [extracellular] <-> L-Methionine Sulfoxide [periplasm]. L-Methionine Sulfoxide diffusion extracellular to periplasm, no gene assigned.
- ATP [cytoplasm] + H2O [cytoplasm] + L-Methionine Sulfoxide [periplasm] -> ADP [cytoplasm] + H+ [cytoplasm] + L-Methionine Sulfoxide [cytoplasm] + phosphate [cytoplasm]. L-methionine S-oxide transport via ABC system, periplasmatic, no gene assigned.
- D-Methionine [extracellular] <-> D-Methionine [periplasm]. D-Methionine diffusion extracellular to periplasm, no gene assigned.
- ATP [cytoplasm] + H2O [cytoplasm] + D-Methionine [periplasm] -> ADP [cytoplasm] + H+ [cytoplasm] + D-Methionine [cytoplasm] + phosphate [cytoplasm]. D-methionine transport via ABC system, periplasmatic, no gene assigned.
- L-methionine [extracellular] <-> L-methionine [periplasm]. L-methionine diffusion extracellular to periplasm, no gene assigned.
- ATP [cytoplasm] + H2O [cytoplasm] + L-methionine [periplasm] -> ADP [cytoplasm] + H+ [cytoplasm] + L-methionine [cytoplasm] + phosphate [cytoplasm]. L-methionine transport via ABC system, periplasmatic, no gene assigned.
- magnesium [extracellular] <-> magnesium [periplasm]. magnesium diffusion extracellular to periplasm, no gene assigned.
- ATP [cytoplasm] + H2O [cytoplasm] + magnesium [periplasm] -> ADP [cytoplasm] + H+ [cytoplasm] + magnesium [cytoplasm] + phosphate [cytoplasm]. magnesium transport via ABC system, periplasmatic, no gene assigned.
- magnesium [cytoplasm] <-> magnesium [periplasm]. magnesium transport in/out via permease (no H+), periplasmatic, no gene assigned.
- Mn2+ [extracellular] <-> Mn2+ [periplasm]. Mn2+ diffusion extracellular to periplasm, no gene assigned.
- H+ [periplasm] + Mn2+ [periplasm] -> H+ [cytoplasm] + Mn2+ [cytoplasm]. manganese transport in via proton symport, periplasmatic, no gene assigned.
- Menaquinone 7 [extracellular] <-> Menaquinone 7 [periplasm]. Menaquinone 7 diffusion extracellular to periplasm, no gene assigned.
- Menaquinone 7 [periplasm] -> Menaquinone 7 [cytoplasm]. Menaquinone secretion (menaquinone 7), periplasmatic, no gene assigned.
- Sodium [extracellular] <-> Sodium [periplasm]. Sodium diffusion extracellular to periplasm, no gene assigned.
- H+ [periplasm] + Sodium [cytoplasm] -> H+ [cytoplasm] + Sodium [periplasm]. sodium transport out via proton antiport, periplasmatic, no gene assigned.
- Ammonium [periplasm] <-> Ammonium [cytoplasm]. Transport of Ammonium ion, periplasmatic, no gene assigned.
- Ammonium [extracellular] <-> Ammonium [periplasm]. Ammonium diffusion extracellular to periplasm, no gene assigned.
- Nitrate [extracellular] <-> Nitrate [periplasm]. Nitrate diffusion extracellular to periplasm, no gene assigned.
- ATP [cytoplasm] + H2O [cytoplasm] + Nitrate [periplasm] -> ADP [cytoplasm] + H+ [cytoplasm] + Nitrate [cytoplasm] + phosphate [cytoplasm]. nitrate transport via ABC system, periplasmatic (EC 3.6.3.26), no gene assigned.
- O2 [periplasm] -> O2 [cytoplasm]. O2 transport in via diffusion, periplasmatic, no gene assigned.
- O2 [extracellular] <-> O2 [periplasm]. O2 diffusion extracellular to periplasm, no gene assigned.
- Lead [extracellular] <-> Lead [periplasm]. Lead diffusion extracellular to periplasm, no gene assigned.
- ATP [cytoplasm] + H2O [cytoplasm] + Lead [cytoplasm] -> ADP [cytoplasm] + H+ [cytoplasm] + Lead [periplasm] + phosphate [cytoplasm]. Lead (Pb+2) ABC transporter, periplasmatic, no gene assigned.
- Protoheme [extracellular] <-> Protoheme [periplasm]. Protoheme diffusion extracellular to periplasm, no gene assigned.
- ATP [cytoplasm] + H2O [cytoplasm] + Protoheme [periplasm] -> ADP [cytoplasm] + H+ [cytoplasm] + Protoheme [cytoplasm] + phosphate [cytoplasm]. Heme transport via ABC system, periplasmatic, no gene assigned.
- ATP [cytoplasm] + H2O [cytoplasm] + phosphate [periplasm] -> ADP [cytoplasm] + H+ [cytoplasm] + 2 phosphate [cytoplasm]. phosphate transport via ABC system, periplasmatic, no gene assigned.
- 3 Sodium [periplasm] + phosphate [periplasm] -> 3 Sodium [cytoplasm] + phosphate [cytoplasm]. PIt7ir, periplasmatic, no gene assigned.
- phosphate [extracellular] <-> phosphate [periplasm]. hydrogenphosphate diffusion extracellular to periplasm, no gene assigned.
- (R)-Pantothenate [extracellular] <-> (R)-Pantothenate [periplasm]. (R)-Pantothenate diffusion extracellular to periplasm, no gene assigned.
- ATP [cytoplasm] + H2O [cytoplasm] + (R)-Pantothenate [periplasm] -> ADP [cytoplasm] + H+ [cytoplasm] + phosphate [cytoplasm] + (R)-Pantothenate [cytoplasm]. Pantothenate transport via ECF transporter, periplasmatic, no gene assigned.
- L-proline [extracellular] <-> L-proline [periplasm]. L-proline diffusion extracellular to periplasm, no gene assigned.
- L-proline [periplasm] <-> L-proline [cytoplasm]. Transport of Proline via Pat4, periplasmatic, no gene assigned.
- H+ [periplasm] + L-proline [periplasm] -> H+ [cytoplasm] + L-proline [cytoplasm]. L proline transport in via proton symport, periplasmatic, no gene assigned.
- Sodium [periplasm] + L-proline [periplasm] -> Sodium [cytoplasm] + L-proline [cytoplasm]. Na+/Proline-L Symporter, periplasmatic, no gene assigned.
- Riboflavin [extracellular] <-> Riboflavin [periplasm]. Riboflavin diffusion extracellular to periplasm, no gene assigned.
- H+ [periplasm] + Riboflavin [periplasm] <-> H+ [cytoplasm] + Riboflavin [cytoplasm]. riboflavin transport in via proton symport reversible, periplasmatic, no gene assigned.
- L-serine [extracellular] <-> L-serine [periplasm]. L-serine diffusion extracellular to periplasm, no gene assigned.
- H+ [periplasm] + L-serine [periplasm] <-> H+ [cytoplasm] + L-serine [cytoplasm]. L-serine reversible transport via proton symport, periplasmatic, no gene assigned.
- sulfate [extracellular] <-> sulfate [periplasm]. sulfate diffusion extracellular to periplasm, no gene assigned.
- ATP [cytoplasm] + H2O [cytoplasm] + sulfate [periplasm] -> ADP [cytoplasm] + H+ [cytoplasm] + phosphate [cytoplasm] + sulfate [cytoplasm]. sulfate transport via ABC system, periplasmatic (EC 3.6.3.25), no gene assigned.
- Spermidine [extracellular] <-> Spermidine [periplasm]. Spermidine diffusion extracellular to periplasm, no gene assigned.
- ATP [cytoplasm] + H2O [cytoplasm] + Spermidine [periplasm] -> ADP [cytoplasm] + H+ [cytoplasm] + phosphate [cytoplasm] + Spermidine [cytoplasm]. spermidine transport via ABC system, periplasmatic (EC 3.6.3.31), no gene assigned.
- Succinate [extracellular] <-> Succinate [periplasm]. Succinate diffusion extracellular to periplasm, no gene assigned.
- H+ [periplasm] + Succinate [periplasm] <-> H+ [cytoplasm] + Succinate [cytoplasm]. succinate transport via proton symport, periplasmatic, no gene assigned.
- Taurine [extracellular] <-> Taurine [periplasm]. Taurine diffusion extracellular to periplasm, no gene assigned.
- ATP [cytoplasm] + H2O [cytoplasm] + Taurine [periplasm] -> ADP [cytoplasm] + H+ [cytoplasm] + phosphate [cytoplasm] + Taurine [cytoplasm]. taurine transport via ABC system, periplasmatic (EC 3.6.3.36), no gene assigned.
- Thiamin monophosphate [extracellular] <-> Thiamin monophosphate [periplasm]. Thiamin monophosphate diffusion extracellular to periplasm, no gene assigned.
- H+ [periplasm] + Thiamin monophosphate [periplasm] <-> H+ [cytoplasm] + Thiamin monophosphate [cytoplasm]. Thiamin monophosphate transport in via proton symport, irreversible, periplasmatic, no gene assigned.
- Thymidine [extracellular] <-> Thymidine [periplasm]. Thymidine diffusion extracellular to periplasm, no gene assigned.
- H+ [periplasm] + Thymidine [periplasm] <-> H+ [cytoplasm] + Thymidine [cytoplasm]. Thymidine Transport in via Proton Symport Reversible, periplasmatic, no gene assigned.
- L-valine [extracellular] <-> L-valine [periplasm]. L-valine diffusion extracellular to periplasm, no gene assigned.
- H+ [periplasm] + L-valine [periplasm] <-> H+ [cytoplasm] + L-valine [cytoplasm]. L-valine reversible transport via proton symport, periplasmatic, no gene assigned.
- Zinc [extracellular] <-> Zinc [periplasm]. Zinc diffusion extracellular to periplasm, no gene assigned.
- ATP [cytoplasm] + H2O [cytoplasm] + Zinc [periplasm] -> ADP [cytoplasm] + H+ [cytoplasm] + phosphate [cytoplasm] + Zinc [cytoplasm]. zinc transport via ABC system, periplasmatic (EC 3.6.3.5), no gene assigned.